# Photosynthesis > photophosphorylation > photosystem II > photosynthetic acclimation > regulatory phosphorylation

Organism: Oryza alta
Source: MapMan bin assignment (PLAZA 5.0)

Photosynthesis > photophosphorylation > photosystem II > photosynthetic acclimation > regulatory phosphorylation > protein kinase (STN7) (2):
GWHGAZTO084968 GWHGAZTO036024

Photosynthesis > photophosphorylation > photosystem II > photosynthetic acclimation > regulatory phosphorylation > protein kinase (STN8) (2):
- GWHGAZTO035407
- GWHGAZTO084324

Photosynthesis > photophosphorylation > photosystem II > photosynthetic acclimation > regulatory phosphorylation > phosphatase (PPH1/TAP38) (2):
- GWHGAZTO003349
- GWHGAZTO055720

Photosynthesis > photophosphorylation > photosystem II > photosynthetic acclimation > regulatory phosphorylation > phosphatase (PBCP) (2):
- GWHGAZTO041093
- GWHGAZTO053380

Identifier: 1.1.1.5.1
Parent bin: Photosynthesis > photophosphorylation > photosystem II > photosynthetic acclimation
Child terms with annotated genes: Photosynthesis > photophosphorylation > photosystem II > photosynthetic acclimation > regulatory phosphorylation > protein kinase (STN7) (2); Photosynthesis > photophosphorylation > photosystem II > photosynthetic acclimation > regulatory phosphorylation > protein kinase (STN8) (2); Photosynthesis > photophosphorylation > photosystem II > photosynthetic acclimation > regulatory phosphorylation > phosphatase (PPH1/TAP38) (2); Photosynthesis > photophosphorylation > photosystem II > photosynthetic acclimation > regulatory phosphorylation > phosphatase (PBCP) (2)
